LPS lipid A biosynthesis in Clostridium argentinense CDC 2741

Class: Bacterial outer membrane biogenesis. Proteins placed by automatic annotation (unreviewed entries).

Member: glucosamine-1-phosphate N-acetyltransferase (EC 2.3.1.157); UDP-N-acetylglucosamine diphosphorylase (EC 2.7.7.23). Genes: glmU (U732_2164, A0A0C1UEG3)
  alpha-D-glucosamine 1-phosphate + acetyl-CoA = N-acetyl-alpha-D-glucosamine 1-phosphate + CoA + H(+) [RHEA:13725]
  N-acetyl-alpha-D-glucosamine 1-phosphate + UTP + H(+) = UDP-N-acetyl-alpha-D-glucosamine + diphosphate [RHEA:13509]
